superpathway of plastoquinol biosynthesis

Organism: Micromonas pusilla CCMP1545
Source: MpusillaCyc enzyme list, placed on PMN pathways by enzyme name (computationally predicted pathway/genome database)

Reactions in order:
[4-hydroxyphenylpyruvate biosynthesis]
1. L-tyrosine + 2-oxoglutarate <=> 3-(4-hydroxyphenyl)pyruvate + L-glutamate (EC 2.6.1.1, 2.6.1.57, 2.6.1.5, 2.6.1.27; TYROSINE-AMINOTRANSFERASE-RXN)
   enzyme: tyrosine aminotransferase, encoded by MICPUC2.GENEWISE1.C_20943
[nonaprenyl diphosphate biosynthesis I]
2. geranyl diphosphate + 7 3-methylbut-3-en-1-yl diphosphate => all-trans-nonaprenyl diphosphate + 7 diphosphate (EC 2.5.1.84; TRANS-OCTAPRENYLTRANSTRANSFERASE-RXN)
   enzyme: solanesyl diphosphate synthase, encoded by E_GW1.16.371.1, MICPUC2.PM.C_SCAFFOLD_8000023
[plastoquinol-9 biosynthesis I]
3. 3-(4-hydroxyphenyl)pyruvate + dioxygen => CO2 + homogentisate (EC 1.13.11.27; 4-HYDROXYPHENYLPYRUVATE-DIOXYGENASE-RXN)
   enzyme: 4-hydroxyphenylpyruvate dioxygenase, encoded by MICPUC2.E_GW1.1.348.1, MICPUC2.PIERREANNOT2.00021
4. all-trans-nonaprenyl diphosphate + homogentisate + H+ => 2-methyl-6-all-trans-nonaprenyl-1,4-benzoquinol + CO2 + diphosphate (EC 2.5.1.117; RXN-2761)
   enzyme: homogentisate solanyltransferase, encoded by MICPUC2.EUGENE.0000060298, MICPUC2.EUGENE.0000040314, FGENESH2_KG.C_40062
5. S-adenosyl-L-methionine + 2-methyl-6-all-trans-nonaprenyl-1,4-benzoquinol => plastoquinol-9 + S-adenosyl-L-homocysteine + H+ (EC 2.1.1.295; RXN-2762)
   enzyme: 2-methyl-6-solanyl-1,4-benzoquinone methyltransferase, encoded by MICPUC2.E_GW1.1.499.1, FGENESH2_KG.C_10115, GENEWISE1PLUS.C_3_T30184, E_GW1.7.452.1

Genes (12): MICPUC2.GENEWISE1.C_20943, E_GW1.16.371.1, MICPUC2.PM.C_SCAFFOLD_8000023, MICPUC2.E_GW1.1.348.1, MICPUC2.PIERREANNOT2.00021, MICPUC2.EUGENE.0000060298, MICPUC2.EUGENE.0000040314, FGENESH2_KG.C_40062, MICPUC2.E_GW1.1.499.1, FGENESH2_KG.C_10115, GENEWISE1PLUS.C_3_T30184, E_GW1.7.452.1

Identifier: PWY-5864
Synonyms: superpathway of plastoquinone biosynthesis
Pathway class: Plastoquinol Biosynthesis
Sub-pathways: 4-hydroxyphenylpyruvate biosynthesis; nonaprenyl diphosphate biosynthesis I; plastoquinol-9 biosynthesis I
Linked pathways: L-tyrosine -> L-tyrosine Biosynthesis; geranyl diphosphate -> geranyl diphosphate biosynthesis; (2E,6E)-farnesyl diphosphate -> trans, trans-farnesyl diphosphate biosynthesis; chorismate -> chorismate biosynthesis I
Evidence in the reference record: computational

Summary (from the reference record of this pathway):
Plastoquinone, like ubiquinone, is a benzoquinone electron carrier. Plastoquinone is a member of the photosynthetic electron transport chain and is also a cofactor involved in the desaturation of phytoene in the synthesis of carotenoid, a photosynthetic pigment. It is found in higher plants, cyanobacteria and red, brown and green algae. Plastoquinone was isolated originally in in 1946 from alfalfa, but wasn't identified at the time. It was rediscovered in 1959 and its structure described in the same year (see [PMID 7022156]). The committed step in plastoquinone biosynthesis is condensation of homogentisate (providing the aromatic head) and solanesyl pyrophosphate (providing the hydrophobic prenyl tail). An analogous reaction is found in the pathway for vitamin E biosynthesis. There is some indication that the pathway for plastoquinone biosynthesis in cyanobacteria may be different than that of plants. Inactivation of the cyanobacterial 4-hydroxyphenylpyruvate dioxygenase, which catalyzes the conversion of p-hydroxyphenylpyruvate to homogentisate, while abolishing tocopherol biosynthesis, had no effect on the synthesis of plastoquinone [PMID 12123828]. This finding suggests that plastoquinone may be synthesized in cyanobacteria by a different pathway. However, such an alternative pathway has not been described.
